Pathway: Arginine and proline metabolism - Paraperibacillus esterisolvens
KEGG pathway pest00330
Organism: Paraperibacillus esterisolvens (Prokaryotes > Bacteria > Bacilli > Paraperibacillus)
The steps and any description are KEGG's general ones. This genome's genes are matched to them by orthology.
Only part of this genome's gene assignments is listed here.
Class: Metabolism > Amino acid metabolism

[Proline metabolism (module M00972, complete in this genome)]
1) L-Ornithine <=> L-Glutamate 5-semialdehyde. Reaction R00667.
2) L-Glutamate 5-semialdehyde <=> (S)-1-Pyrroline-5-carboxylate. L-Glutamate 5-semialdehyde <=> (S)-1-Pyrroline-5-carboxylate + H2O (R03314). Non-enzymatic.
3) (S)-1-Pyrroline-5-carboxylate <=> L-Proline. L-Proline + NAD+ <=> (S)-1-Pyrroline-5-carboxylate + NADH + H+ (R01248, EC 1.5.1.2). Catalysed by pyrroline-5-carboxylate reductase: proC (V1501_14225), proC (V1501_17865). Alternatively: L-Proline + NADP+ <=> (S)-1-Pyrroline-5-carboxylate + NADPH + H+ (R01251, EC 1.5.1.2). Catalysed by pyrroline-5-carboxylate reductase: proC.
4) L-Proline => (S)-1-Pyrroline-5-carboxylate. Reaction R01253.

[Polyamine biosynthesis, arginine => agmatine => putrescine => spermidine (module M00133, partly present)]
1) L-Arginine => Agmatine. Reaction R00566.
2) Agmatine => Putrescine. Agmatine + H2O <=> Putrescine + Urea (R01157, EC 3.5.3.11). Catalysed by agmatinase: speB (V1501_20580).
3) New starting compound: S-Adenosyl-L-methionine => S-Adenosylmethioninamine. S-Adenosyl-L-methionine + H+ <=> S-Adenosylmethioninamine + CO2 (R00178, EC 4.1.1.50). Catalysed by S-adenosylmethionine decarboxylase: speD (V1501_11170), speD (V1501_16260).
4) S-Adenosylmethioninamine + Putrescine => Spermidine. S-Adenosylmethioninamine + Putrescine <=> 5'-Methylthioadenosine + Spermidine (R01920, EC 2.5.1.16). Catalysed by spermidine synthase: speE (V1501_20585).

[Further reactions]
* L-Arginine => L-Ornithine. L-Arginine + H2O <=> L-Ornithine + Urea (R00551, EC 3.5.3.1). Catalysed by arginase: rocF (V1501_00945).
* L-1-Pyrroline-3-hydroxy-5-carboxylate => Hydroxyproline. Hydroxyproline + NAD+ <=> L-1-Pyrroline-3-hydroxy-5-carboxylate + NADH + H+ (R03291, EC 1.5.1.2). Catalysed by pyrroline-5-carboxylate reductase: proC.
* L-1-Pyrroline-3-hydroxy-5-carboxylate => Hydroxyproline. Hydroxyproline + NADP+ <=> L-1-Pyrroline-3-hydroxy-5-carboxylate + NADPH + H+ (R03293, EC 1.5.1.2). Catalysed by pyrroline-5-carboxylate reductase: proC.
* L-erythro-4-Hydroxyglutamate => (4R)-4-Hydroxy-2-oxoglutarate. D-Aspartate + (4R)-4-Hydroxy-2-oxoglutarate <=> Oxaloacetate + L-erythro-4-Hydroxyglutamate (R05053, EC 2.6.1.21). Catalysed by D-alanine transaminase: dat (V1501_11255).

[Modules complete in this genome]
* Proline metabolism (M00972)
